Nutrient uptake > metal homeostasis > iron > chelation-based strategy uptake > phytosiderophore biosynthesis > nicotianamine synthase
Malus domestica, MapMan bin assignment (PLAZA 5.0)

Identifier: 25.4.2.2.1.1
Parent bin: Nutrient uptake > metal homeostasis > iron > chelation-based strategy uptake > phytosiderophore biosynthesis

Genes assigned to this bin (4):
MD12G1205900, MD04G1215600, MD13G1268200, MD13G1268300
